52773.3 (emmamglass/PATHGENN): phytyl diphosphate biosynthesis
Organism: Schaalia meyeri
3 reactions and 1 gene.
The model file names no subsystems; reactions are grouped by the subsystem or pathway that their identifiers have in BiGG, VMH, KEGG or MetaCyc, so a group may be only a fragment of its pathway.
Gene identifiers with a prefix, such as hha:Hhal_1602, appear to be sequence matches in KEGG and can belong to other species.

1. RXN-7658 (rxn24354_c), EC 1.3.1.-
   NADPH + H+ + Geranylgeranyl diphosphate <-> Dihydrogeranylgeranyl diphosphate + NADP  (cytosol)
   Genes: hha:Hhal_1602

2. RXN-7659 (rxn24355_c), EC 1.3.1.-
   NADPH + H+ + Dihydrogeranylgeranyl diphosphate <-> NADP + Tetrahydrogeranylgeranyl diphosphate  (cytosol)
   Genes: hha:Hhal_1602

3. RXN-7660 (rxn24356_c), EC 1.3.1.-
   Tetrahydrogeranylgeranyl diphosphate + NADPH + H+ <-> NADP + Phytyl diphosphate  (cytosol)
   Genes: hha:Hhal_1602